# Biosynthesis of unsaturated fatty acids - Sturnus vulgaris (common starling)
KEGG pathway svg01040
Organism: Sturnus vulgaris (common starling) (Eukaryotes > Animals > Birds > Passeriformes)
The steps and any description are KEGG's general ones. This genome's genes are matched to them by orthology.
Class: Metabolism > Lipid metabolism

beta-Oxidation, peroxisome, VLCFA (module M00861, complete in this genome):
Step 1: (6Z,9Z,12Z,15Z,18Z,21Z)-Tetracosahexaenoyl-CoA => (2E,6Z,9Z,12Z,15Z,18Z,21Z)-Tetracosaheptaenoyl-CoA. (6Z,9Z,12Z,15Z,18Z,21Z)-Tetracosahexaenoyl-CoA + Oxygen <=> (2E,6Z,9Z,12Z,15Z,18Z,21Z)-Tetracosaheptaenoyl-CoA + Hydrogen peroxide (R07934, EC 1.3.3.6). Catalysed by acyl-CoA oxidase: ACOX1 (106860991), ACOX3 (106865312).
Step 2: (2E,6Z,9Z,12Z,15Z,18Z,21Z)-Tetracosaheptaenoyl-CoA => (3R,6Z,9Z,12Z,15Z,18Z,21Z)-3-Hydroxytetracosahexaenoyl-CoA. (3R,6Z,9Z,12Z,15Z,18Z,21Z)-3-Hydroxytetracosahexaenoyl-CoA <=> (2E,6Z,9Z,12Z,15Z,18Z,21Z)-Tetracosaheptaenoyl-CoA + H2O (R07935, EC 4.2.1.119). Catalysed by (3R)-3-hydroxyacyl-CoA dehydrogenase / 3a,7a,12a-trihydroxy-5b-cholest-24-enoyl-CoA hydratase / enoyl-CoA hydratase 2: HSD17B4 (106851983).
Step 3: (3R,6Z,9Z,12Z,15Z,18Z,21Z)-3-Hydroxytetracosahexaenoyl-CoA => (6Z,9Z,12Z,15Z,18Z,21Z)-3-Oxotetracosahexaenoyl-CoA. (3R,6Z,9Z,12Z,15Z,18Z,21Z)-3-Hydroxytetracosahexaenoyl-CoA + NAD+ <=> (6Z,9Z,12Z,15Z,18Z,21Z)-3-Oxotetracosahexaenoyl-CoA + NADH + H+ (R07936, EC 1.1.1.-). Catalysed by (3R)-3-hydroxyacyl-CoA dehydrogenase / 3a,7a,12a-trihydroxy-5b-cholest-24-enoyl-CoA hydratase / enoyl-CoA hydratase 2: HSD17B4.
Step 4: (6Z,9Z,12Z,15Z,18Z,21Z)-3-Oxotetracosahexaenoyl-CoA => (4Z,7Z,10Z,13Z,16Z,19Z)-Docosahexaenoyl-CoA. (4Z,7Z,10Z,13Z,16Z,19Z)-Docosahexaenoyl-CoA + Acetyl-CoA <=> CoA + (6Z,9Z,12Z,15Z,18Z,21Z)-3-Oxotetracosahexaenoyl-CoA (R07937, EC 2.3.1.16, 2.3.1.176). Catalysed by acetyl-CoA acyltransferase 1: ACAA1 (106851628); sterol carrier protein 2: SCP2 (106849773).
Step 5: New starting compound: (6Z,9Z,12Z,15Z,18Z)-Tetracosapentaenoyl-CoA => (2E,6Z,9Z,12Z,15Z,18Z)-Tetracosahexaenoyl-CoA. (6Z,9Z,12Z,15Z,18Z)-Tetracosapentaenoyl-CoA + Oxygen <=> (2E,6Z,9Z,12Z,15Z,18Z)-Tetracosahexaenoyl-CoA + Hydrogen peroxide (R07950, EC 1.3.3.6). Catalysed by acyl-CoA oxidase: ACOX1, ACOX3.
Step 6: (2E,6Z,9Z,12Z,15Z,18Z)-Tetracosahexaenoyl-CoA => (3R,6Z,9Z,12Z,15Z,18Z)-3-Hydroxytetracosapentaenoyl-CoA. (3R,6Z,9Z,12Z,15Z,18Z)-3-Hydroxytetracosapentaenoyl-CoA <=> (2E,6Z,9Z,12Z,15Z,18Z)-Tetracosahexaenoyl-CoA + H2O (R07951, EC 4.2.1.119). Catalysed by (3R)-3-hydroxyacyl-CoA dehydrogenase / 3a,7a,12a-trihydroxy-5b-cholest-24-enoyl-CoA hydratase / enoyl-CoA hydratase 2: HSD17B4.
Step 7: (3R,6Z,9Z,12Z,15Z,18Z)-3-Hydroxytetracosapentaenoyl-CoA => (6Z,9Z,12Z,15Z,18Z)-3-Oxotetracosapentaenoyl-CoA. (3R,6Z,9Z,12Z,15Z,18Z)-3-Hydroxytetracosapentaenoyl-CoA + NAD+ <=> (6Z,9Z,12Z,15Z,18Z)-3-Oxotetracosapentaenoyl-CoA + NADH + H+ (R07952, EC 1.1.1.-). Catalysed by (3R)-3-hydroxyacyl-CoA dehydrogenase / 3a,7a,12a-trihydroxy-5b-cholest-24-enoyl-CoA hydratase / enoyl-CoA hydratase 2: HSD17B4.
Step 8: (6Z,9Z,12Z,15Z,18Z)-3-Oxotetracosapentaenoyl-CoA => (4Z,7Z,10Z,13Z,16Z)-Docosapentaenoyl-CoA. (4Z,7Z,10Z,13Z,16Z)-Docosapentaenoyl-CoA + Acetyl-CoA <=> CoA + (6Z,9Z,12Z,15Z,18Z)-3-Oxotetracosapentaenoyl-CoA (R07953, EC 2.3.1.16, 2.3.1.176). Catalysed by acetyl-CoA acyltransferase 1: ACAA1; sterol carrier protein 2: SCP2.

Further reactions:
- (4Z,7Z,10Z,13Z,16Z,19Z)-Docosahexaenoyl-CoA => (4Z,7Z,10Z,13Z,16Z,19Z)-Docosahexaenoic acid. (4Z,7Z,10Z,13Z,16Z,19Z)-Docosahexaenoyl-CoA + H2O <=> CoA + (4Z,7Z,10Z,13Z,16Z,19Z)-Docosahexaenoic acid (R08180, EC 3.1.2.2). Catalysed by acyl-coenzyme A thioesterase 1/2/4: 106848987, 106849008, 106849009.
- Palmitoyl-CoA => Hexadecanoic acid. Palmitoyl-CoA + H2O <=> CoA + Hexadecanoic acid (R01274, EC 3.1.2.2). Catalysed by acyl-coenzyme A thioesterase 1/2/4: 106848987, 106849008, 106849009; acyl-coenzyme A thioesterase 7: ACOT7 (106857684).
- Palmitoyl-CoA => 3-Oxostearoyl-CoA + CO2 + CoA. Malonyl-CoA + Palmitoyl-CoA <=> 3-Oxostearoyl-CoA + CoA + CO2 (R07758, EC 2.3.1.199). Catalysed by elongation of very long chain fatty acids protein 6: ELOVL6 (106854391), ELOVL3 (106855303).
- 3-Oxostearoyl-CoA + NADPH + H+ => NADP+ + 3-Hydroxyoctadecanoyl-CoA. 3-Oxostearoyl-CoA + NADPH + H+ <=> 3-Hydroxyoctadecanoyl-CoA + NADP+ (R07759, EC 1.1.1.330). Catalysed by 17beta-estradiol 17-dehydrogenase / very-long-chain 3-oxoacyl-CoA reductase: HSD17B12 (106851514).
- 3-Hydroxyoctadecanoyl-CoA => (2E)-Octadecenoyl-CoA. 3-Hydroxyoctadecanoyl-CoA <=> (2E)-Octadecenoyl-CoA + H2O (R07760, EC 4.2.1.134). Catalysed by very-long-chain (3R)-3-hydroxyacyl-CoA dehydratase: HACD4 (106849633), HACD2 (106850451), HACD3 (106852156), HACD1 (106863722).
- NADPH + H+ + (2E)-Octadecenoyl-CoA => Stearoyl-CoA. (2E)-Octadecenoyl-CoA + NADPH + H+ <=> Stearoyl-CoA + NADP+ (R07761, EC 1.3.1.93). Catalysed by very-long-chain enoyl-CoA reductase: 106858024.
- Stearoyl-CoA => Oleoyl-CoA. Stearoyl-CoA + 2 Ferrocytochrome b5 + Oxygen + 2 H+ <=> Oleoyl-CoA + 2 Ferricytochrome b5 + 2 H2O (R02222, EC 1.14.19.1). Catalysed by stearoyl-CoA desaturase (Delta-9 desaturase): SCD (106852649), SCD5 (106855700).
- Oleoyl-CoA => (9Z)-Octadecenoic acid. Oleoyl-CoA + H2O <=> CoA + (9Z)-Octadecenoic acid (R08176, EC 3.1.2.2). Catalysed by acyl-coenzyme A thioesterase 1/2/4: 106848987, 106849008, 106849009; acyl-coenzyme A thioesterase 7: ACOT7.
- Linoleoyl-CoA => gamma-Linolenoyl-CoA. Linoleoyl-CoA + 2 Ferrocytochrome b5 + Oxygen + 2 H+ <=> gamma-Linolenoyl-CoA + 2 Ferricytochrome b5 + 2 H2O (R03814, EC 1.14.19.3). Catalysed by acyl-CoA 6-desaturase (Delta-6 desaturase): FADS2 (106854756).
- gamma-Linolenoyl-CoA => (6Z,9Z,12Z)-Octadecatrienoic acid. gamma-Linolenoyl-CoA + H2O <=> CoA + (6Z,9Z,12Z)-Octadecatrienoic acid (R08181, EC 3.1.2.2). Catalysed by acyl-coenzyme A thioesterase 1/2/4: 106848987, 106849008, 106849009; acyl-coenzyme A thioesterase 7: ACOT7.
- Linoleoyl-CoA => Linoleate. Linoleoyl-CoA + H2O <=> CoA + Linoleate (R08177, EC 3.1.2.2). Catalysed by acyl-coenzyme A thioesterase 1/2/4: 106848987, 106849008, 106849009; acyl-coenzyme A thioesterase 7: ACOT7.
- (9Z,12Z,15Z)-Octadecatrienoyl-CoA => (6Z,9Z,12Z,15Z)-Octadecatetraenoyl-CoA. (9Z,12Z,15Z)-Octadecatrienoyl-CoA + 2 Ferrocytochrome b5 + Oxygen + 2 H+ <=> (6Z,9Z,12Z,15Z)-Octadecatetraenoyl-CoA + 2 Ferricytochrome b5 + 2 H2O (R07933, EC 1.14.19.3). Catalysed by acyl-CoA 6-desaturase (Delta-6 desaturase): FADS2.
- (9Z,12Z,15Z)-Octadecatrienoyl-CoA => (9Z,12Z,15Z)-Octadecatrienoic acid. (9Z,12Z,15Z)-Octadecatrienoyl-CoA + H2O <=> CoA + (9Z,12Z,15Z)-Octadecatrienoic acid (R08178, EC 3.1.2.2). Catalysed by acyl-coenzyme A thioesterase 1/2/4: 106848987, 106849008, 106849009; acyl-coenzyme A thioesterase 7: ACOT7.
- Oleoyl-CoA => (6Z,9Z)-Octadecadienoyl-CoA. Oleoyl-CoA + 2 Ferrocytochrome b5 + Oxygen + 2 H+ <=> (6Z,9Z)-Octadecadienoyl-CoA + 2 Ferricytochrome b5 + 2 H2O (R12167, EC 1.14.19.3). Catalysed by acyl-CoA 6-desaturase (Delta-6 desaturase): FADS2.
- Stearoyl-CoA => Octadecanoic acid. Stearoyl-CoA + H2O <=> CoA + Octadecanoic acid (R08174, EC 3.1.2.2). Catalysed by acyl-coenzyme A thioesterase 1/2/4: 106848987, 106849008, 106849009; acyl-coenzyme A thioesterase 7: ACOT7.
- Eicosanoyl-CoA => Icosanoic acid. Eicosanoyl-CoA + H2O <=> CoA + Icosanoic acid (R08175, EC 3.1.2.2). Catalysed by acyl-coenzyme A thioesterase 1/2/4: 106848987, 106849008, 106849009.
- (9Z,12Z,15Z,18Z,21Z)-Tetracosapentaenoyl-CoA => (6Z,9Z,12Z,15Z,18Z,21Z)-Tetracosahexaenoyl-CoA. (9Z,12Z,15Z,18Z,21Z)-Tetracosapentaenoyl-CoA + 2 Ferrocytochrome b5 + Oxygen + 2 H+ <=> (6Z,9Z,12Z,15Z,18Z,21Z)-Tetracosahexaenoyl-CoA + 2 Ferricytochrome b5 + 2 H2O (R11110, EC 1.14.19.3). Catalysed by acyl-CoA 6-desaturase (Delta-6 desaturase): FADS2.
- (9Z,12Z,15Z,18Z)-Tetracosatetraenoyl-CoA => (6Z,9Z,12Z,15Z,18Z)-Tetracosapentaenoyl-CoA. (9Z,12Z,15Z,18Z)-Tetracosatetraenoyl-CoA + 2 Ferrocytochrome b5 + Oxygen + 2 H+ <=> (6Z,9Z,12Z,15Z,18Z)-Tetracosapentaenoyl-CoA + 2 Ferricytochrome b5 + 2 H2O (R11111, EC 1.14.19.3). Catalysed by acyl-CoA 6-desaturase (Delta-6 desaturase): FADS2.
- Icosenoyl-CoA => (8Z,11Z)-Icosadienoyl-CoA. Icosenoyl-CoA + 2 Ferrocytochrome b5 + Oxygen + 2 H+ <=> (8Z,11Z)-Icosadienoyl-CoA + 2 Ferricytochrome b5 + 2 H2O (R12168, EC 1.14.19.3). Catalysed by acyl-CoA 6-desaturase (Delta-6 desaturase): FADS2.
- (8Z,11Z)-Icosadienoyl-CoA => (5Z,8Z,11Z)-Icosatrienoyl-CoA. (8Z,11Z)-Icosadienoyl-CoA + 2 Ferrocytochrome b5 + Oxygen + 2 H+ <=> (5Z,8Z,11Z)-Icosatrienoyl-CoA + 2 Ferricytochrome b5 + 2 H2O (R12169, EC 1.14.19.44). Catalysed by acyl-CoA (8-3)-desaturase (Delta-5 desaturase): 106854655, 106854716, FADS1 (106854757).
- (11Z,14Z,17Z)-Icosatrienoyl-CoA => (8Z,11Z,14Z,17Z)-Icosatetraenoyl-CoA. (11Z,14Z,17Z)-Icosatrienoyl-CoA + 2 Ferrocytochrome b5 + Oxygen + 2 H+ <=> (8Z,11Z,14Z,17Z)-Icosatetraenoyl-CoA + 2 Ferricytochrome b5 + 2 H2O (R12170, EC 1.14.19.3). Catalysed by acyl-CoA 6-desaturase (Delta-6 desaturase): FADS2.
- (8Z,11Z,14Z,17Z)-Icosatetraenoyl-CoA => (5Z,8Z,11Z,14Z,17Z)-Icosapentaenoyl-CoA. (8Z,11Z,14Z,17Z)-Icosatetraenoyl-CoA + 2 Ferrocytochrome b5 + Oxygen + 2 H+ <=> (5Z,8Z,11Z,14Z,17Z)-Icosapentaenoyl-CoA + 2 Ferricytochrome b5 + 2 H2O (R11060, EC 1.14.19.44). Catalysed by acyl-CoA (8-3)-desaturase (Delta-5 desaturase): 106854655, 106854716, FADS1.
- (5Z,8Z,11Z,14Z,17Z)-Icosapentaenoyl-CoA => (5Z,8Z,11Z,14Z,17Z)-Icosapentaenoic acid. (5Z,8Z,11Z,14Z,17Z)-Icosapentaenoyl-CoA + H2O <=> CoA + (5Z,8Z,11Z,14Z,17Z)-Icosapentaenoic acid (R08179, EC 3.1.2.2). Catalysed by acyl-coenzyme A thioesterase 1/2/4: 106848987, 106849008, 106849009.
- (11Z,14Z)-Icosadienoyl-CoA => 8,11,14-Eicosatrienoyl-CoA. (11Z,14Z)-Icosadienoyl-CoA + 2 Ferrocytochrome b5 + Oxygen + 2 H+ <=> 8,11,14-Eicosatrienoyl-CoA + 2 Ferricytochrome b5 + 2 H2O (R12171, EC 1.14.19.3). Catalysed by acyl-CoA 6-desaturase (Delta-6 desaturase): FADS2.
- 8,11,14-Eicosatrienoyl-CoA => Dihomo-gamma-linolenate. 8,11,14-Eicosatrienoyl-CoA + H2O <=> CoA + Dihomo-gamma-linolenate (R08182, EC 3.1.2.2). Catalysed by acyl-coenzyme A thioesterase 1/2/4: 106848987, 106849008, 106849009.
- 8,11,14-Eicosatrienoyl-CoA => Arachidonyl-CoA. 8,11,14-Eicosatrienoyl-CoA + 2 Ferrocytochrome b5 + Oxygen + 2 H+ <=> Arachidonyl-CoA + 2 Ferricytochrome b5 + 2 H2O (R11059, EC 1.14.19.44). Catalysed by acyl-CoA (8-3)-desaturase (Delta-5 desaturase): 106854655, 106854716, FADS1.
- Arachidonyl-CoA => Arachidonate. Arachidonyl-CoA + H2O <=> CoA + Arachidonate (R08183, EC 3.1.2.2). Catalysed by acyl-coenzyme A thioesterase 1/2/4: 106848987, 106849008, 106849009.
- Palmitoyl-CoA => Sapienoyl-CoA. Palmitoyl-CoA + 2 Ferrocytochrome b5 + Oxygen + 2 H+ <=> Sapienoyl-CoA + 2 Ferricytochrome b5 + 2 H2O (R12172, EC 1.14.19.3). Catalysed by acyl-CoA 6-desaturase (Delta-6 desaturase): FADS2.
- Palmitoyl-CoA => Palmitoleoyl-CoA. Palmitoyl-CoA + 2 Ferrocytochrome b5 + Oxygen + 2 H+ <=> Palmitoleoyl-CoA + 2 Ferricytochrome b5 + 2 H2O (R12173, EC 1.14.19.1). Catalysed by stearoyl-CoA desaturase (Delta-9 desaturase): SCD, SCD5.

Other genes on the map:
- 106854675: acyl-coenzyme A amino acid N-acyltransferase 2-like [K00659; EC 2.3.1.65, 3.1.2.27, 3.1.2.2]
- ELOVL2 (106854686): elongation of very long chain fatty acids protein 2 isoform X1 [K10205; EC 2.3.1.199]
- ELOVL5 (106849094): elongation of very long chain fatty acids protein 5 isoform X1 [K10244; EC 2.3.1.199]
- ELOVL1 (106850651): elongation of very long chain fatty acids protein 1 isoform X1 [K10247; EC 2.3.1.199]
- ELOVL4 (106849531): elongation of very long chain fatty acids protein 4 [K10249; EC 2.3.1.199]
- 106854954: elongation of very long chain fatty acids protein 4-like [K10249; EC 2.3.1.199]
- ELOVL7 (106856470): elongation of very long chain fatty acids protein 7 [K10250; EC 2.3.1.199]

Modules complete in this genome:
- Fatty acid elongation in endoplasmic reticulum (M00415)
- beta-Oxidation, peroxisome, VLCFA (M00861)
